A KEGG organism pathway
Organism: Limosilactobacillus pontis (Prokaryotes > Bacteria > Bacilli > Limosilactobacillus)
The steps and any description are KEGG's general ones. This genome's genes are matched to them by orthology.

## Reactions
Nicotinate D-ribonucleotide <=> Deamino-NAD+. ATP + Nicotinate D-ribonucleotide <=> Diphosphate + Deamino-NAD+ (R03005, EC 2.7.7.18). Catalysed by nicotinate-nucleotide adenylyltransferase: LP475_05775.
Deamino-NAD+ => NAD+. ATP + Deamino-NAD+ + Ammonia <=> AMP + Diphosphate + NAD+ (R00189, EC 6.3.1.5). Catalysed by NAD+ synthase: nadE (LP475_01585).
Succinate semialdehyde => Succinate. Succinate semialdehyde + NAD+ + H2O <=> Succinate + NADH + H+ (R00713, EC 1.2.1.16). Catalysed by succinate-semialdehyde dehydrogenase / glutarate-semialdehyde dehydrogenase: LP475_00910.
Succinate semialdehyde => Succinate. Succinate semialdehyde + NADP+ + H2O <=> Succinate + NADPH + H+ (R00714, EC 1.2.1.16, 1.2.1.79). Catalysed by succinate-semialdehyde dehydrogenase / glutarate-semialdehyde dehydrogenase: LP475_00910.
Nicotinate D-ribonucleotide <=> Nicotinate. Nicotinate D-ribonucleotide + Diphosphate + ADP + Orthophosphate <=> Nicotinate + 5-Phospho-alpha-D-ribose 1-diphosphate + ATP + H2O + H+ (R01724, EC 6.3.4.21). Catalysed by nicotinate phosphoribosyltransferase: LP475_01580, LP475_04660.
Nicotinamide D-ribonucleotide <=> NAD+. ATP + Nicotinamide D-ribonucleotide <=> Diphosphate + NAD+ (R00137, EC 2.7.7.18). Catalysed by nicotinate-nucleotide adenylyltransferase: LP475_05775.
NAD+ => NADP+. ATP + NAD+ <=> ADP + NADP+ (R00104, EC 2.7.1.23). Catalysed by NAD+ kinase: LP475_03065.
NAD+ => Nicotinamide. NAD+ + Histone N6-acetyl-L-lysine + H2O <=> Nicotinamide + Histone-L-lysine + O-Acetyl-ADP-ribose + H+ (R10633, EC 2.3.1.286). Catalysed by NAD-dependent protein deacetylase/lipoamidase: LP475_01155.
NAD+ => Nicotinamide. NAD+ + Protein N6-acetyl-L-lysine + H2O <=> Nicotinamide + Protein lysine + O-Acetyl-ADP-ribose + H+ (R10634, EC 2.3.1.286). Catalysed by NAD-dependent protein deacetylase/lipoamidase: LP475_01155.

This pathway is Nicotinate and nicotinamide metabolism - Limosilactobacillus pontis.
KEGG pathway lpon00760
Class: Metabolism > Metabolism of cofactors and vitamins
